MapMan bin: Cellular respiration > oxidative phosphorylation > NADH dehydrogenase complex > non-core modules > component NDUFS4/18kDa
Species: Physcomitrium patens
Database: MapMan bin assignment (MapMan store resource 542)
Identifier: 2.4.1.4.3
Parent bin: Cellular respiration > oxidative phosphorylation > NADH dehydrogenase complex > non-core modules

Genes assigned to this bin (3):
- pp3c12_14210v3.1
- pp3c8_17050v3.1
- pp3c24_19370v3.1
